Inorganic Ion Transport and Metabolism in Bacillus anthracis str Sterne
Subsystem of EMBL GEMs Bacillus anthracis str Sterne, a genome-scale metabolic model of Bacillus anthracis str Sterne. It holds 19 reactions and 9 genes.
The model file names no subsystems; reactions are grouped by the subsystem or pathway that their identifiers have in BiGG, VMH, KEGG or MetaCyc, so a group may be only a fragment of its pathway.

1. Cadmium (+2) transport in via permease (no H+)
   Cadmium [periplasm] => Cadmium [cytosol]
   Genes: YP_028492.1

2. Chloride transport out via proton antiport (2:1) (periplasm)
   H+ [cytosol] + 2 Chloride [periplasm] => 2 Chloride [cytosol] + H+ [periplasm]

3. Cobalt transport in via permease (no H+)
   Co2+ [periplasm] => Co2+ [cytosol]
   Genes: YP_028492.1

4. Cuprous Oxidase (Cu+1), EC 1.16.3
   4 Cu+ + 4 H+ + O2 => 4 Cu2+ + 2 H2O  (periplasm)
   Genes: YP_028028.1

5. Copper transport in via permease (no H+)
   Cu2+ [periplasm] => Cu2+ [cytosol]
   Genes: YP_028492.1

6. Iron (II) transport via ABC system (periplasm)
   ATP [cytosol] + H2O [cytosol] + Fe2+ [periplasm] => ADP [cytosol] + Fe2+ [cytosol] + H+ [cytosol] + Phosphate [cytosol]
   Genes: YP_027222.1 or YP_030585.1

7. Iron (+2) transport in via permease (no H+)
   Fe2+ [periplasm] => Fe2+ [cytosol]
   Genes: YP_028492.1

8. Enterochelin transport (secretion periplasm)
   Enterochelin [periplasm] + H+ [periplasm] => H+ [cytosol] + Enterochelin [extracellular space]

9. Ferroxidase, EC 1.16.3.1
   4 Fe2+ + 4 H+ + O2 => 4 Fe3+ + 2 H2O  (periplasm)
   Genes: YP_028028.1

10. Potassium transport out via proton antiport (periplasm)
   Potassium [cytosol] + H+ [periplasm] => H+ [cytosol] + Potassium [periplasm]
   Genes: YP_029520.1

11. Magnesium (Mg+2) ABC transporter (ubtake, periplasm), EC 3.6.3.2
   ATP [cytosol] + H2O [cytosol] + Magnesium [periplasm] => ADP [cytosol] + H+ [cytosol] + Magnesium [cytosol] + Phosphate [cytosol]
   Genes: YP_026671.1 or YP_027757.1 or YP_029581.1

12. Manganese transport in via permease (no H+)
   Mn2+ [periplasm] => Mn2+ [cytosol]
   Genes: YP_028492.1

13. Molybdate transport via ABC system (periplasm), EC 3.6.3.29
   ATP [cytosol] + H2O [cytosol] + Molybdate [periplasm] => ADP [cytosol] + H+ [cytosol] + Molybdate [cytosol] + Phosphate [cytosol]

14. Nitrious oxide transport (diffusion)
   Nitrous oxide [periplasm] <=> Nitrous oxide [cytosol]
   Genes: none (spontaneous)

15. Sodium transport out via proton antiport (cytoplasm to periplasm)
   Sodium [cytosol] + H+ [periplasm] => H+ [cytosol] + Sodium [periplasm]
   Genes: YP_029520.1 or YP_030683.1

16. Ammonia reversible transport (periplasm)
   Ammonium [periplasm] <=> Ammonium [cytosol]
   Genes: none (spontaneous)

17. O2 transport via diffusion (periplasm)
   O2 [periplasm] <=> O2 [cytosol]
   Genes: none (spontaneous)

18. Sulfate transport in via proton symport (periplasm to cytoplasm)
   H+ [periplasm] + Sulfate [periplasm] => H+ [cytosol] + Sulfate [cytosol]

19. Zinc transport in via permease (no H+)
   Zinc [periplasm] => Zinc [cytosol]
   Genes: YP_028492.1